A KEGG organism pathway
Organism: Aquincola tertiaricarbonis (Prokaryotes > Bacteria > Betaproteobacteria > Aquincola)
Genes are placed on KEGG's reference pathway by orthology. The organism may not use every step.

Reaction sequence 1
Step 1: L-Glutamate => L-Glutamyl-tRNA(Glu). tRNA(Glu) + L-Glutamate + ATP <=> L-Glutamyl-tRNA(Glu) + Diphosphate + AMP (R05578, EC 6.1.1.17). Catalysed by glutamyl-tRNA synthetase: gltX (MW290_18560).
Step 2: L-Glutamyl-tRNA(Glu) => (S)-4-Amino-5-oxopentanoate. L-Glutamyl-tRNA(Glu) + NADPH + H+ <=> (S)-4-Amino-5-oxopentanoate + tRNA(Glu) + NADP+ (R04109, EC 1.2.1.70). Catalysed by glutamyl-tRNA reductase: hemA (MW290_02585), hemA (MW290_28195).
Step 3: (S)-4-Amino-5-oxopentanoate => 5-Aminolevulinate. 5-Aminolevulinate <=> (S)-4-Amino-5-oxopentanoate (R02272, EC 5.4.3.8). Catalysed by glutamate-1-semialdehyde 2,1-aminomutase: MW290_12525, MW290_23880, hemL (MW290_27710).
Step 4: 5-Aminolevulinate => Porphobilinogen. 2 5-Aminolevulinate <=> Porphobilinogen + 2 H2O (R00036, EC 4.2.1.24). Catalysed by porphobilinogen synthase: hemB (MW290_29520).
Step 5: Porphobilinogen => Hydroxymethylbilane. 4 Porphobilinogen + H2O <=> Hydroxymethylbilane + 4 Ammonia (R00084, EC 2.5.1.61). Catalysed by hydroxymethylbilane synthase: hemC (MW290_05155).
Step 6: Hydroxymethylbilane => Uroporphyrinogen III. Hydroxymethylbilane <=> Uroporphyrinogen III + H2O (R03165, EC 4.2.1.75). Catalysed by uroporphyrinogen III methyltransferase / synthase: MW290_05145.
Step 7: Uroporphyrinogen III => Coproporphyrinogen III. Uroporphyrinogen III <=> Coproporphyrinogen III + 4 CO2 (R03197, EC 4.1.1.37). Catalysed by uroporphyrinogen decarboxylase: hemE (MW290_30930).
Step 8: Coproporphyrinogen III => Protoporphyrinogen IX. Coproporphyrinogen III + Oxygen <=> Protoporphyrinogen IX + 2 CO2 + 2 H2O (R03220, EC 1.3.3.3). Catalysed by coproporphyrinogen III oxidase: hemF (MW290_18225). Alternatively: Coproporphyrinogen III + 2 S-Adenosyl-L-methionine <=> Protoporphyrinogen IX + 2 CO2 + 2 L-Methionine + 2 5'-Deoxyadenosine (R06895, EC 1.3.98.3). Catalysed by oxygen-independent coproporphyrinogen III oxidase: hemN (MW290_04865), hemN (MW290_20520).
Step 9: Protoporphyrinogen IX => Protoporphyrin. Protoporphyrinogen IX + 3 Acceptor <=> Protoporphyrin + 3 Reduced acceptor (R12605, EC 1.3.99.-). Catalysed by protoporphyrinogen IX oxidase: MW290_29515.
Step 10: Protoporphyrin => Heme. Protoporphyrin + Fe2+ <=> Heme + 2 H+ (R00310, EC 4.98.1.1). Catalysed by protoporphyrin/coproporphyrin ferrochelatase: hemH (MW290_24030).

Reaction sequence 2
Step 1: Cob(II)yrinate a,c diamide => Adenosyl cobyrinate a,c diamide. 2 ATP + 2 Cob(II)yrinate a,c diamide + [Reduced NADPH---hemoprotein reductase] <=> 2 Triphosphate + 2 Adenosyl cobyrinate a,c diamide + [Oxidized NADPH---hemoprotein reductase] (R12184, EC 2.5.1.17). Catalysed by cob(I)alamin adenosyltransferase: MW290_31890; cob(I)alamin adenosyltransferase: cobO (MW290_12450).
Step 2: Adenosyl cobyrinate a,c diamide => Adenosyl cobyrinate hexaamide. Adenosyl cobyrinate a,c diamide + 4 L-Glutamine + 4 ATP + 4 H2O <=> Adenosyl cobyrinate hexaamide + 4 L-Glutamate + 4 Orthophosphate + 4 ADP (R05225, EC 6.3.5.10). Catalysed by adenosylcobyric acid synthase: MW290_22730.
Step 3: Adenosyl cobyrinate hexaamide => Adenosyl cobinamide. ATP + Adenosyl cobyrinate hexaamide + (R)-1-Aminopropan-2-ol <=> ADP + Orthophosphate + Adenosyl cobinamide (R07302, EC 6.3.1.10). Catalysed by adenosylcobinamide-phosphate synthase: MW290_20805, cbiB (MW290_22725).
Step 4: Adenosyl cobinamide => Adenosyl cobinamide phosphate. Adenosyl cobinamide + ATP <=> Adenosyl cobinamide phosphate + ADP (R05221, EC 2.7.1.156). Catalysed by adenosylcobinamide kinase / adenosylcobinamide-phosphate guanylyltransferase: MW290_22700. Alternatively: Adenosyl cobinamide + GTP <=> Adenosyl cobinamide phosphate + GDP (R06558, EC 2.7.1.156). Catalysed by adenosylcobinamide kinase / adenosylcobinamide-phosphate guanylyltransferase: MW290_22700.
- Alternative to steps 3-4: Adenosyl cobyrinate hexaamide => Adenosyl cobinamide phosphate. Adenosyl cobyrinate hexaamide + D-1-Aminopropan-2-ol O-phosphate + ATP <=> Adenosyl cobinamide phosphate + ADP + Orthophosphate (R06529, EC 6.3.1.10). Catalysed by adenosylcobinamide-phosphate synthase: MW290_20805, cbiB.
Step 5: Adenosyl cobinamide phosphate => Adenosine-GDP-cobinamide. Adenosyl cobinamide phosphate + GTP <=> Adenosine-GDP-cobinamide + Diphosphate (R05222, EC 2.7.7.62). Catalysed by adenosylcobinamide kinase / adenosylcobinamide-phosphate guanylyltransferase: MW290_22700.
Step 6: New starting compound: Dimethylbenzimidazole => N1-(5-Phospho-alpha-D-ribosyl)-5,6-dimethylbenzimidazole. Nicotinate D-ribonucleotide + Dimethylbenzimidazole <=> Nicotinate + N1-(5-Phospho-alpha-D-ribosyl)-5,6-dimethylbenzimidazole + H+ (R04148, EC 2.4.2.21). Catalysed by nicotinate-nucleotide--dimethylbenzimidazole phosphoribosyltransferase: MW290_16720, cobT (MW290_22735).
Step 7: N1-(5-Phospho-alpha-D-ribosyl)-5,6-dimethylbenzimidazole => alpha-Ribazole. N1-(5-Phospho-alpha-D-ribosyl)-5,6-dimethylbenzimidazole + H2O <=> alpha-Ribazole + Orthophosphate (R04594, EC 3.1.3.73). Catalysed by alpha-ribazole phosphatase: MW290_22745.
Step 8: Adenosine-GDP-cobinamide + alpha-Ribazole => Cobamide coenzyme. Cobamide coenzyme + GMP <=> Adenosine-GDP-cobinamide + alpha-Ribazole (R05223, EC 2.7.8.26). Catalysed by adenosylcobinamide-GDP ribazoletransferase: MW290_22740.

Reaction sequence 3 (genes listed for only part of it)
Step 1: Uroporphyrinogen III => Precorrin 2. 2 S-Adenosyl-L-methionine + Uroporphyrinogen III <=> 2 S-Adenosyl-L-homocysteine + Precorrin 2 (R03194, EC 2.1.1.107). Catalysed by uroporphyrin-III C-methyltransferase: cobA (MW290_19380), cobA (MW290_22650); uroporphyrinogen III methyltransferase / synthase: MW290_05145.
Step 2: Precorrin 2 => Sirohydrochlorin. Reaction R03947. No gene is listed for this step.
Step 3: Sirohydrochlorin => Cobalt-sirohydrochlorin. Sirohydrochlorin + Cobalt ion <=> Cobalt-sirohydrochlorin + 2 H+ (R05807, EC 4.99.1.3). Catalysed by sirohydrochlorin cobaltochelatase: MW290_12190, MW290_12405.
Step 4: Cobalt-sirohydrochlorin => Cobalt-factor III. Cobalt-sirohydrochlorin + S-Adenosyl-L-methionine <=> Cobalt-factor III + S-Adenosyl-L-homocysteine (R05808, EC 2.1.1.151). Catalysed by precorrin-2/cobalt-factor-2 C20-methyltransferase: cobI (MW290_12425).
Step 5: Cobalt-factor III => Cobalt-precorrin 4. S-Adenosyl-L-methionine + Cobalt-factor III + Reduced acceptor <=> S-Adenosyl-L-homocysteine + Cobalt-precorrin 4 + Acceptor (R11580, EC 2.1.1.272). Catalysed by precorrin-3B C17-methyltransferase / cobalt-factor III methyltransferase: cobJ (MW290_12440).
Step 6: Cobalt-precorrin 4 => Cobalt-precorrin 5A. Cobalt-precorrin 4 + S-Adenosyl-L-methionine <=> Cobalt-precorrin 5A + S-Adenosyl-L-homocysteine (R05810, EC 2.1.1.271). Catalysed by precorrin-4/cobalt-precorrin-4 C11-methyltransferase: cobM (MW290_12400).
Step 7: Cobalt-precorrin 5A => Cobalt-precorrin 5B. Cobalt-precorrin 5A + H2O <=> Cobalt-precorrin 5B + Acetaldehyde (R07772, EC 3.7.1.12). Catalysed by cobalt-precorrin 5A hydrolase: MW290_12430.
Step 8: Cobalt-precorrin 5B => Cobalt-precorrin 6. Cobalt-precorrin 5B + S-Adenosyl-L-methionine <=> Cobalt-precorrin 6 + S-Adenosyl-L-homocysteine (R07773, EC 2.1.1.195). Catalysed by cobalt-precorrin-5B (C1)-methyltransferase: MW290_12415.
Step 9: Cobalt-precorrin 6 => Cobalt-dihydro-precorrin 6. Reaction R05812. No gene is listed for this step.
Step 10: Cobalt-dihydro-precorrin 6 => Cobalt-precorrin 7. Cobalt-dihydro-precorrin 6 + S-Adenosyl-L-methionine <=> Cobalt-precorrin 7 + S-Adenosyl-L-homocysteine + CO2 (R07774, EC 2.1.1.196). Catalysed by precorrin-6B C5,15-methyltransferase / cobalt-precorrin-6B C5,C15-methyltransferase: cbiE (MW290_12420).
Step 11: Cobalt-precorrin 7 => Cobalt-precorrin 8. Cobalt-precorrin 7 + S-Adenosyl-L-methionine <=> Cobalt-precorrin 8 + S-Adenosyl-L-homocysteine (R07775, EC 2.1.1.289). Catalysed by precorrin-6B C5,15-methyltransferase / cobalt-precorrin-6B C5,C15-methyltransferase: cbiE.
Step 12: Cobalt-precorrin 8 <=> Cobyrinate (R05814, EC 5.4.99.60). Catalysed by precorrin-8X/cobalt-precorrin-8 methylmutase: MW290_12410.
Step 13: Cobyrinate => Cob(II)yrinate a,c diamide. Cobyrinate + 2 L-Glutamine + 2 ATP + 2 H2O <=> Cob(II)yrinate a,c diamide + 2 L-Glutamate + 2 ADP + 2 Orthophosphate (R05815, EC 6.3.5.11). Catalysed by cobyrinic acid a,c-diamide synthase: MW290_12390.

Reaction sequence 4 (genes listed for only part of it)
Step 1: Uroporphyrinogen III => Precorrin 2. Reaction R03194 (cobA, MW290_05145), as in step 1 of reaction sequence 3.
Step 2: Precorrin 2 => Precorrin 3A. S-Adenosyl-L-methionine + Precorrin 2 <=> S-Adenosyl-L-homocysteine + Precorrin 3A + H+ (R03948, EC 2.1.1.130). Catalysed by precorrin-2/cobalt-factor-2 C20-methyltransferase: cobI.
Step 3: Precorrin 3A => Precorrin 3B. Reaction R05217. No gene is listed for this step.
Step 4: Precorrin 3B => Precorrin 4. S-Adenosyl-L-methionine + Precorrin 3B <=> S-Adenosyl-L-homocysteine + Precorrin 4 (R05180, EC 2.1.1.131). Catalysed by precorrin-3B C17-methyltransferase / cobalt-factor III methyltransferase: cobJ.
Step 5: Precorrin 4 => Precorrin 5. S-Adenosyl-L-methionine + Precorrin 4 <=> S-Adenosyl-L-homocysteine + Precorrin 5 (R05181, EC 2.1.1.133). Catalysed by precorrin-4/cobalt-precorrin-4 C11-methyltransferase: cobM.
Step 6: Precorrin 5 => Precorrin 6X. Reaction R05219. No gene is listed for this step.
Step 7: Precorrin 6X => Precorrin 6Y. Reaction R05150. No gene is listed for this step.
Step 8: Precorrin 6Y => Precorrin 8X. 2 S-Adenosyl-L-methionine + Precorrin 6Y <=> 2 S-Adenosyl-L-homocysteine + Precorrin 8X + CO2 (R05149, EC 2.1.1.132). Catalysed by precorrin-6B C5,15-methyltransferase / cobalt-precorrin-6B C5,C15-methyltransferase: cbiE.
Step 9: Precorrin 8X <=> Hydrogenobyrinate (R05177, EC 5.4.99.61). Catalysed by precorrin-8X/cobalt-precorrin-8 methylmutase: MW290_12410.
Step 10: Hydrogenobyrinate => Hydrogenobyrinate a,c diamide. Hydrogenobyrinate + 2 L-Glutamine + 2 ATP + 2 H2O <=> Hydrogenobyrinate a,c diamide + 2 Orthophosphate + 2 L-Glutamate + 2 ADP (R05224, EC 6.3.5.9). Catalysed by cobyrinic acid a,c-diamide synthase: MW290_12390.
Step 11: Hydrogenobyrinate a,c diamide => Cob(II)yrinate a,c diamide. Reaction R05227. No gene is listed for this step.

Further reactions
- Coproporphyrin III => Fe-coproporphyrin III. Fe-coproporphyrin III + 2 H+ <=> Coproporphyrin III + Fe2+ (R11329, EC 4.99.1.9). Catalysed by protoporphyrin/coproporphyrin ferrochelatase: hemH.
- Cob(I)yrinate a,c diamide => Adenosyl cobyrinate a,c diamide. Cob(I)yrinate a,c diamide + ATP <=> Adenosyl cobyrinate a,c diamide + Triphosphate (R05220, EC 2.5.1.17). Catalysed by cob(I)alamin adenosyltransferase: MW290_31890; cob(I)alamin adenosyltransferase: cobO.
- Uroporphyrinogen I => Coproporphyrinogen I. Uroporphyrinogen I <=> Coproporphyrinogen I + 4 CO2 (R04972, EC 4.1.1.37). Catalysed by uroporphyrinogen decarboxylase: hemE.
- Protoporphyrin => Magnesium protoporphyrin. ATP + Protoporphyrin + Magnesium cation + H2O <=> ADP + Orthophosphate + Magnesium protoporphyrin + 2 H+ (R03877, EC 6.6.1.1). Catalysed by magnesium chelatase subunit H: MW290_02750; magnesium chelatase subunit D: MW290_02620; magnesium chelatase subunit I: bchI (MW290_02625).
- Magnesium protoporphyrin => Magnesium protoporphyrin monomethyl ester. S-Adenosyl-L-methionine + Magnesium protoporphyrin <=> S-Adenosyl-L-homocysteine + Magnesium protoporphyrin monomethyl ester (R04237, EC 2.1.1.11). Catalysed by magnesium-protoporphyrin O-methyltransferase: bchM (MW290_02705).
- Magnesium protoporphyrin monomethyl ester => 13(1)-Hydroxy-magnesium-protoporphyrin IX 13-monomethyl ester. Magnesium protoporphyrin monomethyl ester + NADPH + H+ + Oxygen <=> 13(1)-Hydroxy-magnesium-protoporphyrin IX 13-monomethyl ester + NADP+ + H2O (R06265, EC 1.14.13.81). Catalysed by magnesium-protoporphyrin IX monomethyl ester (oxidative) cyclase: acsF (MW290_02730).
- 13(1)-Hydroxy-magnesium-protoporphyrin IX 13-monomethyl ester => 13(1)-Oxo-magnesium-protoporphyrin IX 13-monomethyl ester. 13(1)-Hydroxy-magnesium-protoporphyrin IX 13-monomethyl ester + NADPH + H+ + Oxygen <=> 13(1)-Oxo-magnesium-protoporphyrin IX 13-monomethyl ester + NADP+ + 2 H2O (R06266, EC 1.14.13.81). Catalysed by magnesium-protoporphyrin IX monomethyl ester (oxidative) cyclase: acsF.
- 13(1)-Oxo-magnesium-protoporphyrin IX 13-monomethyl ester => Divinylprotochlorophyllide. 13(1)-Oxo-magnesium-protoporphyrin IX 13-monomethyl ester + NADPH + H+ + Oxygen <=> Divinylprotochlorophyllide + NADP+ + 2 H2O (R06267, EC 1.14.13.81). Catalysed by magnesium-protoporphyrin IX monomethyl ester (oxidative) cyclase: acsF.
- Chlorophyllide => Chlorophyll a. Chlorophyllide + Phytyl diphosphate <=> Chlorophyll a + Diphosphate (R06284, EC 2.5.1.62). Catalysed by chlorophyll/bacteriochlorophyll a synthase: chlG (MW290_02655).
- Chlorophyllide => 3-Vinylbacteriochlorophyllide a. Chlorophyllide + 2 Reduced ferredoxin + ATP + H2O + 2 H+ <=> 3-Vinylbacteriochlorophyllide a + 2 Oxidized ferredoxin + ADP + Orthophosphate (R09053, EC 1.3.7.15). Catalysed by 3,8-divinyl chlorophyllide a/chlorophyllide a reductase subunit X: MW290_02520; 3,8-divinyl chlorophyllide a/chlorophyllide a reductase subunit Y: bchY (MW290_02515); 3,8-divinyl chlorophyllide a/chlorophyllide a reductase subunit Z: bchZ (MW290_02510).
- 3-Vinylbacteriochlorophyllide a => 3-Hydroxyethylbacteriochlorophyllide a. 3-Vinylbacteriochlorophyllide a + H2O <=> 3-Hydroxyethylbacteriochlorophyllide a (R09054, EC 4.2.1.165). Catalysed by 3-vinyl bacteriochlorophyllide hydratase: bchF (MW290_02685).
- 3-Hydroxyethylbacteriochlorophyllide a => Bacteriochlorophyllide a. 3-Hydroxyethylbacteriochlorophyllide a + NAD+ <=> Bacteriochlorophyllide a + NADH + H+ (R09055, EC 1.1.1.396). Catalysed by bacteriochlorophyllide a dehydrogenase: bchC (MW290_02525).
- Bacteriochlorophyllide b => Geranylgeranyl bacteriochlorophyllide b. Bacteriochlorophyllide b + Geranylgeranyl diphosphate <=> Geranylgeranyl bacteriochlorophyllide b + Diphosphate (R11517, EC 2.5.1.133). Catalysed by chlorophyll/bacteriochlorophyll a synthase: chlG.
- Geranylgeranyl bacteriochlorophyllide b => Bacteriochlorophyll b. Geranylgeranyl bacteriochlorophyllide b + 3 NADPH + 3 H+ <=> Bacteriochlorophyll b + 3 NADP+ (R11518, EC 1.3.1.111). Catalysed by geranylgeranyl diphosphate/geranylgeranyl-bacteriochlorophyllide a reductase: MW290_02645.
- Bacteriochlorophyllide a => Geranylgeranyl bacteriochlorophyllide a. Geranylgeranyl diphosphate + Bacteriochlorophyllide a <=> Geranylgeranyl bacteriochlorophyllide a + Diphosphate (R11514, EC 2.5.1.133). Catalysed by chlorophyll/bacteriochlorophyll a synthase: chlG.
- Geranylgeranyl bacteriochlorophyllide a => Bacteriochlorophyll a. Bacteriochlorophyll a + 3 NADP+ <=> Geranylgeranyl bacteriochlorophyllide a + 3 NADPH + 3 H+ (R11226, EC 1.3.1.111). Catalysed by geranylgeranyl diphosphate/geranylgeranyl-bacteriochlorophyllide a reductase: MW290_02645.
- Chlorophyllide => 3-Hydroxyethylchlorophyllide a. Chlorophyllide + H2O <=> 3-Hydroxyethylchlorophyllide a (R09059, EC 4.2.1.165). Catalysed by 3-vinyl bacteriochlorophyllide hydratase: bchF.
- 3-Hydroxyethylchlorophyllide a => 3-Hydroxyethylbacteriochlorophyllide a. 3-Hydroxyethylchlorophyllide a + 2 Reduced ferredoxin + ATP + H2O + 2 H+ <=> 3-Hydroxyethylbacteriochlorophyllide a + 2 Oxidized ferredoxin + ADP + Orthophosphate (R09060, EC 1.3.7.15). Catalysed by 3,8-divinyl chlorophyllide a/chlorophyllide a reductase subunit X: MW290_02520; 3,8-divinyl chlorophyllide a/chlorophyllide a reductase subunit Y: bchY; 3,8-divinyl chlorophyllide a/chlorophyllide a reductase subunit Z: bchZ.
- Chlorophyllide b => Chlorophyll b. Chlorophyllide b + Phytyl diphosphate <=> Chlorophyll b + Diphosphate (R09067, EC 2.5.1.62). Catalysed by chlorophyll/bacteriochlorophyll a synthase: chlG.
- Protochlorophyllide => Chlorophyllide. Chlorophyllide + Oxidized ferredoxin + 2 ADP + 2 Orthophosphate <=> Protochlorophyllide + Reduced ferredoxin + 2 ATP + 2 H2O (R06282, EC 1.3.7.7). Catalysed by light-independent protochlorophyllide reductase subunit L: bchL (MW290_02700); light-independent protochlorophyllide reductase subunit N: MW290_02690; light-independent protochlorophyllide reductase subunit B: bchB (MW290_02695).
- Fe2+ => Fe3+. Oxygen + 4 Fe2+ + 4 H+ <=> 4 Fe3+ + 2 H2O (R00078, EC 1.16.3.1). Catalysed by bacterioferritin: MW290_26855, bfr (MW290_27095).
- Heme => Heme O. Heme + H2O + trans,trans-Farnesyl diphosphate <=> Heme O + Diphosphate (R07411, EC 2.5.1.141). Catalysed by heme o synthase: cyoE (MW290_27535).
- Heme O => Heme A. Heme O + H2O + 2 Acceptor <=> Heme A + 2 Reduced acceptor (R07412, EC 1.17.99.9). Catalysed by heme a synthase: MW290_27540.
- Cob(I)alamin => Cobamide coenzyme. ATP + Cob(I)alamin <=> Triphosphate + Cobamide coenzyme (R01492, EC 2.5.1.17). Catalysed by cob(I)alamin adenosyltransferase: MW290_31890; cob(I)alamin adenosyltransferase: cobO.
- Cobinamide => Adenosyl cobinamide. ATP + Cobinamide <=> Triphosphate + Adenosyl cobinamide (R07268, EC 2.5.1.17). Catalysed by cob(I)alamin adenosyltransferase: MW290_31890; cob(I)alamin adenosyltransferase: cobO.

The pathway described above: Porphyrin metabolism - Aquincola tertiaricarbonis
KEGG pathway ater00860
Class: Metabolism > Metabolism of cofactors and vitamins

Modules complete in this genome
- Heme biosynthesis, plants and bacteria, glutamate => heme (M00121)
- Cobalamin biosynthesis, cobyrinate a,c-diamide => cobalamin (M00122)
